Glycolysis in Stylophora pistillata

Class: Carbohydrate degradation. Proteins placed by automatic annotation (unreviewed entries).

Sub-pathway: D-glyceraldehyde 3-phosphate and glycerone phosphate from D-glucose
Step 1 of 4: hexokinase (EC 2.7.1.1); glucokinase (EC 2.7.1.2). Genes: Gck (AWC38_SpisGene4398, A0A2B4SLK6), Gck (AWC38_SpisGene2813, A0A2B4SV10)
  D-glucose + ATP = D-glucose 6-phosphate + ADP + H(+) [RHEA:17825]
  a D-hexose + ATP = a D-hexose 6-phosphate + ADP + H(+) [RHEA:22740]
  D-fructose + ATP = D-fructose 6-phosphate + ADP + H(+) [RHEA:16125]
Step 2 of 4: glucose-6-phosphate isomerase (EC 5.3.1.9). Genes: mutL (AWC38_SpisGene25076, A0A2B4R4Y3), GPI (AWC38_SpisGene13496, A0A2B4RZL8)
  alpha-D-glucose 6-phosphate = beta-D-fructose 6-phosphate [RHEA:11816]
Step 3 of 4: 6-phosphofructokinase (EC 2.7.1.11). Genes: PFKM (AWC38_SpisGene21134, A0A2B4RD15)
  beta-D-fructose 6-phosphate + ATP = beta-D-fructose 1,6-bisphosphate + ADP + H(+) [RHEA:16109]
Step 4 of 4: fructose-bisphosphate aldolase (EC 4.1.2.13). Genes: AWC38_SpisGene17510 (A0A2B4RNP2)
  beta-D-fructose 1,6-bisphosphate = D-glyceraldehyde 3-phosphate + dihydroxyacetone phosphate [RHEA:14729]

Sub-pathway: pyruvate from D-glyceraldehyde 3-phosphate
Step 2 of 5: phosphoglycerate kinase (EC 2.7.2.3). Genes: PGK1 (AWC38_SpisGene6731, A0A2B4SI43)
  (2R)-3-phosphoglycerate + ATP = (2R)-3-phospho-glyceroyl phosphate + ADP [RHEA:14801]
Step 3 of 5: phosphoglycerate mutase (2,3-diphosphoglycerate-dependent) (EC 5.4.2.11); phosphoglycerate mutase (2,3-diphosphoglycerate-independent) (EC 5.4.2.12). Genes: gpmI1 (AWC38_SpisGene17675, A0A2B4RLF3)
  (2R)-2-phosphoglycerate = (2R)-3-phosphoglycerate [RHEA:15901]
Step 5 of 5: pyruvate kinase (EC 2.7.1.40). Genes: PKM (AWC38_SpisGene13856, A0A2B4RWV7)
  pyruvate + ATP = phosphoenolpyruvate + ADP + H(+) [RHEA:18157]

Not placed at a step:
Other members. Genes: gpmI (AWC38_SpisGene25431, A0A2B4QXS8), eno4 (AWC38_SpisGene11075, A0A2B4S3A7), ENO1 (AWC38_SpisGene11573, A0A2B4S5S2)
